Organism: Prunus persica
Source: PlantRegMap
Method: promoter scan with the factor's binding motif, no further support

Genes with the motif in their promoter (812):
Prupe.8G003600 Prupe.1G253900 Prupe.4G251600 Prupe.3G314400 Prupe.2G074400 Prupe.1G434300 Prupe.5G128600 Prupe.1G469100 Prupe.5G084300 Prupe.2G028500 Prupe.2G265500 Prupe.2G247900 Prupe.1G219800 Prupe.1G462300 Prupe.1G058800 Prupe.7G190600 Prupe.8G080000 Prupe.4G016900 Prupe.1G563800 Prupe.8G186300 Prupe.6G117600 Prupe.2G218600 Prupe.5G219200 Prupe.2G202100 Prupe.2G206900
Prupe.1G327700 Prupe.4G215500 Prupe.8G252400 Prupe.1G057400 Prupe.1G534900 Prupe.4G013500 Prupe.1G327100 Prupe.2G318600 Prupe.5G053400 Prupe.2G308200 Prupe.7G118900 Prupe.1G103600 Prupe.1G230100 Prupe.6G365600 Prupe.2G233900 Prupe.8G124500 Prupe.7G200900 Prupe.1G022500 Prupe.3G182500 Prupe.8G190500 Prupe.1G339800 Prupe.8G073200 Prupe.2G301600 Prupe.2G161100 Prupe.5G187600
Prupe.1G071800 Prupe.3G099400 Prupe.6G117100 Prupe.3G148100 Prupe.4G269900 Prupe.8G009200 Prupe.3G087700 Prupe.7G267500 Prupe.6G186900 Prupe.1G534100 Prupe.1G586200 Prupe.8G036800 Prupe.1G061900 Prupe.6G109400 Prupe.4G271300 Prupe.2G265600 Prupe.3G138900 Prupe.2G328300 Prupe.2G325100 Prupe.4G099300 Prupe.6G022400 Prupe.6G239500 Prupe.2G313200 Prupe.2G267900 Prupe.5G037100
Prupe.1G222300 Prupe.2G021800 Prupe.1G281900 Prupe.7G013500 Prupe.1G257700 Prupe.8G164600 Prupe.8G122700 Prupe.7G068000 Prupe.4G279200 Prupe.8G030300 Prupe.1G274700 Prupe.1G510600 Prupe.4G007900 Prupe.4G118900 Prupe.3G029800 Prupe.1G577000 Prupe.8G223800 Prupe.4G249800 Prupe.5G241800 Prupe.3G110500 Prupe.8G060600 Prupe.1G167000 Prupe.7G105700 Prupe.2G295200 Prupe.7G229500
Prupe.2G190200 Prupe.6G244200 Prupe.1G499500 Prupe.8G226200 Prupe.7G055700 Prupe.2G258000 Prupe.3G079900 Prupe.6G301600 Prupe.3G308300 Prupe.1G400600 Prupe.2G218200 Prupe.1G413400 Prupe.3G237900 Prupe.6G018100 Prupe.6G012800 Prupe.1G236000 Prupe.1G011300 Prupe.6G261800 Prupe.2G183100 Prupe.1G520200 Prupe.2G305900 Prupe.5G145100 Prupe.5G118100 Prupe.6G004700 Prupe.7G139800
Prupe.6G218300 Prupe.1G115500 Prupe.1G320100 Prupe.3G314700 Prupe.1G335100 Prupe.6G312200 Prupe.4G111700 Prupe.2G160700 Prupe.8G113800 Prupe.6G055800 Prupe.8G125100 Prupe.2G157700 Prupe.5G176200 Prupe.8G034800 Prupe.1G423500 Prupe.6G331400 Prupe.6G123100 Prupe.1G326200 Prupe.5G143100 Prupe.1G488700 Prupe.1G373900 Prupe.2G048100 Prupe.2G254200 Prupe.1G545600 Prupe.3G202600
Prupe.I004400 Prupe.1G445300 Prupe.4G016800 Prupe.1G272200 Prupe.7G175900 Prupe.7G207900 Prupe.8G257000 Prupe.7G203000 Prupe.2G233800 Prupe.1G353200 Prupe.6G116000 Prupe.1G569400 Prupe.6G196000 Prupe.4G137500 Prupe.5G072100 Prupe.1G312000 Prupe.5G067400 Prupe.4G107400 Prupe.5G130300 Prupe.8G022900 Prupe.1G223900 Prupe.6G178800 Prupe.1G296700 Prupe.6G059900 Prupe.6G344900
Prupe.8G193700 Prupe.7G119900 Prupe.7G148200 Prupe.1G503000 Prupe.1G138900 Prupe.6G261000 Prupe.7G080500 Prupe.2G305100 Prupe.1G371400 Prupe.3G283200 Prupe.7G204600 Prupe.2G114500 Prupe.6G077600 Prupe.4G084700 Prupe.1G309500 Prupe.3G002200 Prupe.4G116300 Prupe.1G435000 Prupe.2G073500 Prupe.3G077700 Prupe.2G228500 Prupe.2G225200 Prupe.3G268500 Prupe.4G215600 Prupe.8G236200
Prupe.1G518800 Prupe.4G273500 Prupe.1G264300 Prupe.1G332400 Prupe.3G009500 Prupe.8G000800 Prupe.3G276000 Prupe.4G145000 Prupe.2G301300 Prupe.3G298900 Prupe.4G260700 Prupe.7G042800 Prupe.5G214800 Prupe.4G128100 Prupe.5G024200 Prupe.1G389300 Prupe.2G254300 Prupe.1G035400 Prupe.7G133700 Prupe.1G322300 Prupe.6G203900 Prupe.6G252700 Prupe.3G144700 Prupe.1G301100 Prupe.3G277100
Prupe.1G269000 Prupe.1G429900 Prupe.3G017900 Prupe.8G057200 Prupe.6G224600 Prupe.8G004000 Prupe.5G186600 Prupe.6G077000 Prupe.6G363000 Prupe.8G133300 Prupe.6G155700 Prupe.8G058600 Prupe.2G152600 Prupe.8G099400 Prupe.1G066600 Prupe.1G236400 Prupe.1G330000 Prupe.3G301500 Prupe.2G151100 Prupe.1G426000 Prupe.7G092200 Prupe.3G295600 Prupe.6G071800 Prupe.6G117200 Prupe.1G486300
Prupe.6G307600 Prupe.4G246000 Prupe.3G289000 Prupe.6G028500 Prupe.4G071700 Prupe.8G228400 Prupe.1G373100 Prupe.7G029000 Prupe.3G267500 Prupe.1G153400 Prupe.3G199900 Prupe.1G343900 Prupe.5G186100 Prupe.8G216400 Prupe.6G303600 Prupe.8G031500 Prupe.3G250800 Prupe.8G121900 Prupe.2G235100 Prupe.1G515500 Prupe.5G194900 Prupe.3G123300 Prupe.7G036600 Prupe.3G182300 Prupe.2G270300
Prupe.1G280300 Prupe.8G146300 Prupe.6G215000 Prupe.3G166200 Prupe.6G273900 Prupe.2G050500 Prupe.4G064400 Prupe.7G019600 Prupe.3G217700 Prupe.8G260200 Prupe.1G000800 Prupe.4G198300 Prupe.2G094300 Prupe.6G137900 Prupe.5G154700 Prupe.2G117900 Prupe.1G430000 Prupe.3G077600 Prupe.6G181800 Prupe.2G261200 Prupe.1G481000 Prupe.5G179500 Prupe.7G269400 Prupe.8G001900 Prupe.8G004300
Prupe.2G128700 Prupe.1G206800 Prupe.4G102400 Prupe.7G236100 Prupe.8G230400 Prupe.5G130400 Prupe.3G104600 Prupe.1G263800 Prupe.5G159300 Prupe.7G139900 Prupe.5G050100 Prupe.8G249000 Prupe.8G267500 Prupe.1G535000 Prupe.1G578700 Prupe.8G084200 Prupe.5G134100 Prupe.5G197100 Prupe.6G168700 Prupe.1G199200 Prupe.1G026400 Prupe.4G003200 Prupe.1G316300 Prupe.1G097600 Prupe.2G145200
Prupe.8G267600 Prupe.7G161200 Prupe.5G140000 Prupe.8G225600 Prupe.1G425200 Prupe.1G167900 Prupe.1G190900 Prupe.1G133000 Prupe.3G085500 Prupe.4G154500 Prupe.2G016400 Prupe.5G025700 Prupe.3G222300 Prupe.5G014500 Prupe.3G128600 Prupe.4G221200 Prupe.6G000700 Prupe.6G240200 Prupe.5G119100 Prupe.7G219900 Prupe.6G031900 Prupe.8G158600 Prupe.5G180000 Prupe.1G341700 Prupe.6G363900
Prupe.5G109000 Prupe.2G171400 Prupe.2G263500 Prupe.8G068000 Prupe.8G065700 Prupe.6G224200 Prupe.1G326100 Prupe.1G408600 Prupe.7G006900 Prupe.5G215300 Prupe.1G428200 Prupe.1G378100 Prupe.8G129800 Prupe.2G149700 Prupe.7G032700 Prupe.1G292200 Prupe.1G396200 Prupe.2G301200 Prupe.7G081500 Prupe.2G180800 Prupe.3G058800 Prupe.7G228500 Prupe.7G107100 Prupe.5G044300 Prupe.1G200300
Prupe.8G161800 Prupe.8G162400 Prupe.3G206400 Prupe.3G051400 Prupe.7G052700 Prupe.1G156900 Prupe.1G083200 Prupe.6G173900 Prupe.5G230400 Prupe.1G520100 Prupe.1G434400 Prupe.2G103200 Prupe.2G117600 Prupe.5G173500 Prupe.4G092200 Prupe.7G206700 Prupe.1G269200 Prupe.7G180800 Prupe.4G245100 Prupe.2G303100 Prupe.2G088100 Prupe.2G147200 Prupe.2G247300 Prupe.1G509200 Prupe.1G175700
Prupe.4G277100 Prupe.3G258700 Prupe.7G240300 Prupe.1G328900 Prupe.6G319900 Prupe.1G076600 Prupe.2G241000 Prupe.6G301700 Prupe.6G206200 Prupe.5G033400 Prupe.1G413200 Prupe.6G348600 Prupe.8G061300 Prupe.4G191700 Prupe.2G045800 Prupe.7G204200 Prupe.8G125400 Prupe.4G145300 Prupe.1G103800 Prupe.1G006700 Prupe.1G332900 Prupe.4G282400 Prupe.1G500100 Prupe.4G092100 Prupe.8G248400
Prupe.3G001000 Prupe.5G213700 Prupe.8G008000 Prupe.8G106000 Prupe.2G131200 Prupe.8G237000 Prupe.1G530700 Prupe.6G224000 Prupe.2G227900 Prupe.5G117100 Prupe.6G155000 Prupe.6G335700 Prupe.8G067100 Prupe.3G034800 Prupe.8G170900 Prupe.6G310900 Prupe.1G145800 Prupe.1G090700 Prupe.1G284200 Prupe.1G467100 Prupe.7G024900 Prupe.2G149500 Prupe.2G257000 Prupe.8G046200 Prupe.1G338300
Prupe.1G207800 Prupe.5G072900 Prupe.2G007900 Prupe.8G088500 Prupe.7G041100 Prupe.6G286700 Prupe.6G195000 Prupe.3G037300 Prupe.2G236600 Prupe.3G099500 Prupe.I002700 Prupe.1G243700 Prupe.2G268200 Prupe.6G352800 Prupe.1G440500 Prupe.4G275400 Prupe.1G278600 Prupe.2G211100 Prupe.1G546000 Prupe.1G312700 Prupe.7G241600 Prupe.8G147800 Prupe.3G284000 Prupe.2G157600 Prupe.2G276900
Prupe.8G126300 Prupe.7G089300 Prupe.1G352600 Prupe.6G163200 Prupe.7G007600 Prupe.8G007900 Prupe.1G168000 Prupe.1G083400 Prupe.6G086100 Prupe.3G284700 Prupe.7G224800 Prupe.5G159600 Prupe.2G232800 Prupe.5G215400 Prupe.1G007200 Prupe.1G240600 Prupe.3G229600 Prupe.6G256800 Prupe.3G036400 Prupe.1G213400 Prupe.1G081900 Prupe.7G179500 Prupe.1G224100 Prupe.2G280800 Prupe.1G271100
Prupe.1G382000 Prupe.1G182300 Prupe.6G337500 Prupe.1G538700 Prupe.1G148000 Prupe.1G133800 Prupe.6G279400 Prupe.6G095200 Prupe.6G092100 Prupe.4G161400 Prupe.3G209300 Prupe.6G173300 Prupe.3G299100 Prupe.2G227700 Prupe.3G105000 Prupe.7G260600 Prupe.2G148500 Prupe.1G391900 Prupe.2G214200 Prupe.7G018100 Prupe.2G301700 Prupe.5G011600 Prupe.3G092600 Prupe.1G547600 Prupe.1G319500
Prupe.5G112400 Prupe.1G390600 Prupe.8G003500 Prupe.1G267600 Prupe.8G030100 Prupe.2G318700 Prupe.3G184700 Prupe.8G239500 Prupe.6G011600 Prupe.1G307600 Prupe.4G107700 Prupe.2G066000 Prupe.5G240600 Prupe.2G295900 Prupe.8G267300 Prupe.6G132600 Prupe.1G434800 Prupe.4G053500 Prupe.6G257100 Prupe.2G176100 Prupe.8G247100 Prupe.2G020500 Prupe.1G299700 Prupe.2G313700 Prupe.6G291300
Prupe.3G036200 Prupe.2G016800 Prupe.3G109500 Prupe.1G544000 Prupe.2G145800 Prupe.6G093700 Prupe.1G454800 Prupe.1G050400 Prupe.8G239900 Prupe.4G268200 Prupe.5G115800 Prupe.8G087500 Prupe.4G256300 Prupe.2G158000 Prupe.1G353100 Prupe.1G204300 Prupe.7G007500 Prupe.1G413800 Prupe.1G495000 Prupe.7G154600 Prupe.1G382600 Prupe.3G089300 Prupe.2G251300 Prupe.7G212600 Prupe.4G101100
Prupe.1G340700 Prupe.6G276400 Prupe.7G141000 Prupe.1G334600 Prupe.2G305400 Prupe.1G494300 Prupe.1G095400 Prupe.1G193100 Prupe.2G031300 Prupe.3G180600 Prupe.1G124500 Prupe.8G265700 Prupe.1G146500 Prupe.4G138800 Prupe.2G302300 Prupe.3G257100 Prupe.6G203800 Prupe.2G224600 Prupe.8G117900 Prupe.1G003900 Prupe.6G145800 Prupe.5G228900 Prupe.7G081100 Prupe.4G082500 Prupe.5G116000
Prupe.5G070300 Prupe.2G206400 Prupe.2G060300 Prupe.2G271000 Prupe.2G107600 Prupe.2G098600 Prupe.4G288900 Prupe.3G028500 Prupe.8G239800 Prupe.3G183500 Prupe.7G119400 Prupe.3G146100 Prupe.3G102600 Prupe.8G064400 Prupe.8G001100 Prupe.1G582300 Prupe.5G011500 Prupe.3G201100 Prupe.1G270300 Prupe.1G464300 Prupe.6G027200 Prupe.1G059400 Prupe.4G099200 Prupe.6G183800 Prupe.1G271600
Prupe.6G336000 Prupe.5G214900 Prupe.4G208100 Prupe.1G225000 Prupe.1G052000 Prupe.5G014900 Prupe.3G284100 Prupe.6G319400 Prupe.8G056400 Prupe.8G125000 Prupe.1G227800 Prupe.6G260700 Prupe.8G260400 Prupe.3G146300 Prupe.8G173700 Prupe.8G265800 Prupe.3G053100 Prupe.1G136800 Prupe.7G134000 Prupe.2G265700 Prupe.1G516600 Prupe.6G291200 Prupe.2G131100 Prupe.2G318500 Prupe.5G212400
Prupe.3G225100 Prupe.8G226700 Prupe.8G044100 Prupe.2G201500 Prupe.4G068600 Prupe.1G497000 Prupe.1G185500 Prupe.1G113300 Prupe.2G045000 Prupe.4G165200 Prupe.1G309400 Prupe.2G215000 Prupe.6G361700 Prupe.2G301500 Prupe.8G162900 Prupe.5G038300 Prupe.1G429000 Prupe.4G066800 Prupe.2G083600 Prupe.4G080900 Prupe.1G026800 Prupe.5G230000 Prupe.1G570200 Prupe.8G165700 Prupe.3G004400
Prupe.6G181600 Prupe.7G016900 Prupe.8G057900 Prupe.1G464100 Prupe.2G305500 Prupe.1G472400 Prupe.5G029500 Prupe.2G253200 Prupe.6G290700 Prupe.1G281800 Prupe.5G186200 Prupe.1G423700 Prupe.2G269300 Prupe.3G197300 Prupe.1G066700 Prupe.8G189400 Prupe.1G013200 Prupe.1G154900 Prupe.7G255500 Prupe.7G133300 Prupe.6G226800 Prupe.5G055500 Prupe.3G260600 Prupe.4G075000 Prupe.4G074900
Prupe.6G240100 Prupe.4G009000 Prupe.1G000500 Prupe.6G141400 Prupe.4G279300 Prupe.4G093100 Prupe.1G540000 Prupe.3G151800 Prupe.5G241500 Prupe.8G131000 Prupe.5G067300 Prupe.1G315400 Prupe.6G207800 Prupe.6G128200 Prupe.1G165600 Prupe.8G040800 Prupe.4G220400 Prupe.1G536000 Prupe.1G221000 Prupe.1G117900 Prupe.6G158500 Prupe.4G193500 Prupe.8G027800 Prupe.7G179600 Prupe.6G322400
Prupe.1G149500 Prupe.3G269000 Prupe.1G155200 Prupe.2G123200 Prupe.8G012100 Prupe.6G176700 Prupe.4G028400 Prupe.3G151400 Prupe.1G034400 Prupe.1G216500 Prupe.2G178100 Prupe.1G174700 Prupe.6G038100 Prupe.3G148700 Prupe.7G193600 Prupe.3G080600 Prupe.1G058900 Prupe.4G171900 Prupe.1G130200 Prupe.6G015600 Prupe.3G103700 Prupe.4G151700 Prupe.1G108400 Prupe.1G032700 Prupe.7G244400
Prupe.7G160700 Prupe.1G219900 Prupe.1G525700 Prupe.1G026700 Prupe.6G299400 Prupe.8G214600 Prupe.1G357800 Prupe.6G329900 Prupe.2G096900 Prupe.7G203300 Prupe.2G199900 Prupe.6G187700 Prupe.6G265700 Prupe.6G067200 Prupe.1G418000 Prupe.4G117700 Prupe.1G190800 Prupe.5G102800 Prupe.1G136400 Prupe.1G341300 Prupe.7G163300 Prupe.2G272000 Prupe.2G214400 Prupe.1G257200 Prupe.8G054700
Prupe.3G213100 Prupe.3G058400 Prupe.1G317200 Prupe.4G048200 Prupe.4G089900 Prupe.3G064300 Prupe.8G207600 Prupe.1G362600 Prupe.4G206100 Prupe.4G240900 Prupe.5G158900 Prupe.4G047200 Prupe.8G201900 Prupe.7G097100 Prupe.1G024400 Prupe.4G144400 Prupe.4G157400 Prupe.3G038000 Prupe.1G291400 Prupe.6G146600 Prupe.5G033800 Prupe.6G207900 Prupe.1G024900 Prupe.1G572400 Prupe.4G101300
Prupe.4G053100 Prupe.8G048900 Prupe.6G257600 Prupe.1G069800 Prupe.2G326500 Prupe.6G115600 Prupe.1G114900 Prupe.2G059800 Prupe.5G214500 Prupe.4G275000 Prupe.1G475600 Prupe.1G521400

Regulon: Prupe.1G310100 targets
